Molybdopterin biosynthesis in Actinomyces respiraculi

Class: Cofactor biosynthesis. Proteins placed by automatic annotation (unreviewed entries).

Member: molybdopterin molybdotransferase (EC 2.10.1.1). Genes: ID810_01230 (A0A7T0LKW8), ID810_02655 (A0A7T0LLH0)
  adenylyl-molybdopterin + molybdate = Mo-molybdopterin + AMP + H(+) [RHEA:35047]
Member: GTP 3',8-cyclase (EC 4.1.99.22). Genes: moaA (ID810_02670, A0A7T0LMK3)
  GTP + AH2 + S-adenosyl-L-methionine = (8S)-3',8-cyclo-7,8-dihydroguanosine 5'-triphosphate + 5'-deoxyadenosine + L-methionine + A + H(+) [RHEA:49576]
Other members. Genes: moaC (ID810_02650, A0A7T0LMH8)
